Type IV secretion system in Acidiphilium multivorum AIU301

Genome GCF_000202835.1 (Alphaproteobacteria); 16 of 18 orthologous groups present.

- VirB1, Type IV secretion system lytic transglycosylase VirB1 (COG6031): ACMV_RS18675 (WP_013641265.1, 234 aa), ACMV_RS20190 (WP_013634976.1, 237 aa)
- VirB2, Type IV secretion/DNA transfer system pilin VirB2/TrbC (COG3838): ACMV_RS02105 (WP_231844510.1, 104 aa), ACMV_RS12905 (WP_081479254.1, 134 aa)
- VirB3, Type IV secretion system core protein VirB3 (COG3702): ACMV_RS17825 (WP_013634978.1, 110 aa), ACMV_RS18665 (WP_013641263.1, 110 aa)
- VirB4, Type IV secretion system ATPase VirB4 (COG3451): ACMV_RS02115 (WP_013639396.1, 873 aa), ACMV_RS12895 (WP_013640696.1, 906 aa), ACMV_RS17830 (WP_041665626.1, 797 aa), ACMV_RS18660 (WP_013641262.1, 797 aa)
- VirB6, Type IV secretion/DNA transfer system core protein VirB6, VirB6//TrbL family (COG3704): ACMV_RS17840 (WP_013634981.1, 295 aa), ACMV_RS18650 (WP_013641259.1, 295 aa)
- VirB7, Type IV secretion system outer membrane lipoprotein VirB7/TraN (COG6033): ACMV_RS21885 (WP_138919288.1, 47 aa)
- VirB8, Type IV secretion/DNA transfer system core protein VirB8 (COG3736): ACMV_RS17845 (WP_013634982.1, 233 aa), ACMV_RS18645 (WP_013641257.1, 233 aa)
- VirB9, Type IV secretion/DNA transfer system protein VirB9/TraO/TrbG/CagX (COG3504): ACMV_RS02140 (WP_013639401.1, 326 aa), ACMV_RS12870 (WP_013640691.1, 327 aa), ACMV_RS17850 (WP_011930793.1, 296 aa), ACMV_RS18640 (WP_013641256.1, 296 aa)
- VirB10, Type IV secretion/DNA transfer system protein VirB10/TraF (COG2948): ACMV_RS02145 (WP_231844467.1, 389 aa), ACMV_RS12865 (WP_013640690.1, 425 aa), ACMV_RS17855 (WP_011930794.1, 378 aa), ACMV_RS18635 (WP_013641255.1, 378 aa)
- VirB11, Type IV secretion system ATPase VirB11/Archaellum biosynthesis ATPase ArlI/FlaI (COG0630): ACMV_RS17875 (WP_011930796.1, 355 aa), ACMV_RS18625 (WP_013641253.1, 355 aa)
- VirD2, Type IV secretion/DNA transfer system DNA endonuclease (relaxase) VirD2 (COG3843): ACMV_RS02075 (WP_231844509.1, 584 aa), ACMV_RS13135 (WP_231844417.1, 591 aa)
- VirD4, Type IV secretion/DNA transfer system ATPase VirD4/TraG/TraD (COG3505): ACMV_RS02090 (WP_013639391.1, 669 aa), ACMV_RS12920 (WP_013640701.1, 671 aa), ACMV_RS17880 (WP_011930797.1, 606 aa), ACMV_RS18580 (WP_013641244.1, 678 aa)
- TraF, Type IV secretion/DNA transfer system protease TraF (COG4959): ACMV_RS02065 (WP_013639386.1, 179 aa), ACMV_RS13145 (WP_013640747.1, 179 aa)
- TrbD, Type IV secretion/DNA transfer system protein TrbD, VirB3/TrbD family (COG5268): ACMV_RS02110 (WP_013639395.1, 90 aa), ACMV_RS12900 (WP_013640697.1, 90 aa)
- TrbF, Type IV secretion/DNA transfer system protein TrbF, VirB8/TrbF family (COG3701): ACMV_RS02135 (WP_013639400.1, 236 aa), ACMV_RS12875 (WP_013640692.1, 236 aa)
- TrbL, Type IV secretion/DNA transfer system protein TrbL, VirB6//TrbL family (COG3846): ACMV_RS02130 (WP_013639399.1, 432 aa), ACMV_RS12880 (WP_013640693.1, 449 aa)
Not found in this genome: VirB5 (COG6032), VirJ (COG3946)
